Organism: Pelolinea submarina MO-CFX1, genome GCF_003966975.1 (Chloroflexota); 8 of 11 orthologous groups of one pathway present.

- Gdh, Glucose 1-dehydrogenase (COG1063; EC 1.1.1.47): Pelsub_RS01600 (WP_158674926.1, 344 aa), Pelsub_RS04675 (WP_116224883.1, 339 aa), Pelsub_RS04830 (WP_116224852.1, 344 aa), Pelsub_RS05095 (WP_116224801.1, 338 aa), Pelsub_RS05660 (WP_116224691.1, 391 aa), Pelsub_RS06780 (WP_116224480.1, 724 aa), Pelsub_RS12905 (WP_116225452.1, 344 aa), Pelsub_RS14725 (WP_116226045.1, 341 aa), Pelsub_RS14945 (WP_116226088.1, 584 aa), Pelsub_RS15240 (WP_116226145.1, 346 aa)
  (1) D-glucose + NADP(+) = D-glucono-1,5-lactone + NADPH + H(+). (2) D-glucose + NAD(+) = D-glucono-1,5-lactone + NADH + H(+)
- Gnl, Gluconolactonase (COG3386; EC 3.1.1.17): Pelsub_RS07860 (WP_116224275.1, 298 aa), Pelsub_RS11950 (WP_158675098.1, 286 aa)
  D-glucono-1,5-lactone + H2O = D-gluconate + H(+)
- GntK, Gluconate kinase (COG3265; EC 2.7.1.12): Pelsub_RS14790 (WP_198418369.1, 171 aa)
  D-gluconate + ATP = 6-phospho-D-gluconate + ADP + H(+)
- GntF, Gluconate kinase (COG1070; EC 2.7.1.12): Pelsub_RS00845 (WP_116225187.1, 520 aa), Pelsub_RS02280 (WP_116226360.1, 491 aa), Pelsub_RS03065 (WP_116225994.1, 523 aa), Pelsub_RS04840 (WP_116224850.1, 501 aa), Pelsub_RS04975 (WP_116224825.1, 499 aa), Pelsub_RS04990 (WP_158674985.1, 481 aa), Pelsub_RS05380 (WP_116224746.1, 512 aa), Pelsub_RS11565 (WP_116223584.1, 507 aa), Pelsub_RS15385 (WP_158675164.1, 507 aa), Pelsub_RS15455 (WP_116226187.1, 509 aa)
  D-gluconate + ATP = 6-phospho-D-gluconate + ADP + H(+)
- CutA, Glyceraldehyde dehydrogenase large chain (COG1529; EC 1.2.99.8): Pelsub_RS08540 (WP_116224150.1, 761 aa), Pelsub_RS08720 (WP_116224117.1, 972 aa), Pelsub_RS09110 (WP_116224043.1, 742 aa), Pelsub_RS10885 (WP_116223710.1, 932 aa)
  D-glyceraldehyde + A + H2O = (R)-glycerate + AH2 + H(+)
- CutB, Glyceraldehyde dehydrogenase medium chain (COG1319; EC 1.2.99.8): Pelsub_RS09115 (WP_116224042.1, 472 aa)
  D-glyceraldehyde + A + H2O = (R)-glycerate + AH2 + H(+)
- CutC, Glyceraldehyde dehydrogenase small chain (COG2080; EC 1.2.99.8): Pelsub_RS08545 (WP_116224149.1, 159 aa), Pelsub_RS08720 (WP_116224117.1, 972 aa), Pelsub_RS09115 (WP_116224042.1, 472 aa), Pelsub_RS10885 (WP_116223710.1, 932 aa)
  D-glyceraldehyde + A + H2O = (R)-glycerate + AH2 + H(+)
- GckA, Glycerate 2-kinase (COG2379; EC 2.7.1.165): Pelsub_RS09510 (WP_116223967.1, 453 aa)
  (R)-glycerate + ATP = (2R)-2-phosphoglycerate + ADP + H(+)
Not found in this genome: Gld (COG2303), Gad (COG4948), GarK (COG1929)

Pathway or system: Non-phosphorylated Entner-Doudoroff pathway.
